N(7)-methylguanine-tRNA biosynthesis in Exobacillus caeni

Class: tRNA modification. Proteins placed by automatic annotation (unreviewed entries).

Member: tRNA (guanine(46)-N(7))-methyltransferase (EC 2.1.1.33). Genes: trmB (FCL54_01770, A0A5R9F5N3)
  guanosine(46) in tRNA + S-adenosyl-L-methionine = N(7)-methylguanosine(46) in tRNA + S-adenosyl-L-homocysteine [RHEA:42708]
